Selenocysteinyl-tRNA(Sec) biosynthesis in Glomus cerebriforme

Class: Aminoacyl-tRNA biosynthesis. Proteins placed by automatic annotation (unreviewed entries).

Other members. Genes: C1645_797693 (A0A397SFU7), C1645_755494 (A0A397TIB5)
